Organism: Parashewanella spongiae. Proteins placed by automatic annotation (unreviewed entries).

Sub-pathway: adenosylcobalamin from cob(II)yrinate a,c-diamide
Step 2 of 7: corrinoid adenosyltransferase (EC 2.5.1.17). Genes: cobO (D5R81_19635, A0A3A6T9Y6)
  2 cob(II)yrinate a,c diamide + reduced [electron-transfer flavoprotein] + 2 ATP = 2 adenosylcob(III)yrinate a,c-diamide + 2 triphosphate + oxidized [electron-transfer flavoprotein] + 3 H(+) [RHEA:11528]
  2 cob(II)alamin + reduced [electron-transfer flavoprotein] + 2 ATP = 2 adenosylcob(III)alamin + 2 triphosphate + oxidized [electron-transfer flavoprotein] + 3 H(+) [RHEA:28671]

Not placed at a step:
Other members. Genes: D5R81_06690 (A0A3A6U880)

Pathway: adenosylcobalamin biosynthesis (cofactor biosynthesis) in Parashewanella spongiae.
